Organism: Mus musculus (translated from human by orthology)
Evidence: text mining, prediction, high-throughput screens or automatic expansion of pathway diagrams; not curated as such by hand

Text-mined or predicted regulation:
Transcription factors without a cited paper, each regulates transcription of [this gene product]: Cebpa, Ctcf, Esr1, Ets1, Fos, Foxa1, Foxp1, Gata3, Hnf4a, Stat1, Tfap2c [PAZAR, DoRothEA confidence D]; Cebpg, Pou2f1 [ReMap, DoRothEA confidence D]; Foxj2 [HOCOMOCO, ReMap, DoRothEA confidence C]

Target: Crb1
Identifier: Q8VHS2
Protein name: Protein crumbs homolog 1